DTTP biosynthesis in Paenibacillus uliginis N3/975

Class: Pyrimidine metabolism. Proteins placed by automatic annotation (unreviewed entries).

Member: thymidylate synthase (EC 2.1.1.45). Genes: thyA (SAMN05661091_3352, A0A1X7HHJ4)
  dUMP + (6R)-5,10-methylene-5,6,7,8-tetrahydrofolate = 7,8-dihydrofolate + dTMP [RHEA:12104]
